Pathway: Secondary bile acid biosynthesis - Sinirhodobacter sp. HNIBRBA609
KEGG pathway sinr00121
Organism: Sinirhodobacter sp. HNIBRBA609 (Prokaryotes > Bacteria > Alphaproteobacteria > Paenirhodobacter)
The steps and any description are KEGG's general ones. This genome's genes are matched to them by orthology.
Class: Metabolism > Lipid metabolism

[Genes]
  O5O51_02995: SDR family oxidoreductase [K00076; EC 1.1.1.159]
